Carbamoyl phosphate degradation in Paenilisteria weihenstephanensis

Class: Metabolic intermediate metabolism. Proteins placed by automatic annotation (unreviewed entries).

Sub-pathway: CO(2) and NH(3) from carbamoyl phosphate
Step 1 of 1: carbamate kinase (EC 2.7.2.2). Genes: UE46_03795 (A0A1S7FYE0)
  hydrogencarbonate + NH4(+) + ATP = carbamoyl phosphate + ADP + H2O + H(+) [RHEA:10152]
